Pathway: Ether lipid metabolism - Cardiocondyla obscurior
KEGG pathway cobs00565
Organism: Cardiocondyla obscurior (Eukaryotes > Animals > Insects > Hymenoptera)
Genes are placed on KEGG's reference pathway by orthology. The organism may not use every step.
Only part of this genome's gene assignments is listed here.
Class: Metabolism > Lipid metabolism

[Reactions]
- 1-(1-Alkenyl)-sn-glycero-3-phosphocholine => sn-Glycero-3-phosphocholine. 1-(1-Alkenyl)-sn-glycero-3-phosphocholine + H2O <=> Aldehyde + sn-Glycero-3-phosphocholine (R02745, EC 3.3.2.2). Catalysed by alkenylglycerophosphocholine hydrolase: 139106749.
- sn-Glycero-3-phosphoethanolamine => 1-(1-Alkenyl)-sn-glycero-3-phosphoethanolamine. 1-(1-Alkenyl)-sn-glycero-3-phosphoethanolamine + H2O <=> Aldehyde + sn-Glycero-3-phosphoethanolamine (R03415, EC 3.3.2.2). Catalysed by alkenylglycerophosphocholine hydrolase: 139106749.
- O-1-Alk-1-enyl-2-acyl-sn-glycero-3-phosphoethanolamine => 1-(1-Alkenyl)-sn-glycero-3-phosphoethanolamine. O-1-Alk-1-enyl-2-acyl-sn-glycero-3-phosphoethanolamine + H2O <=> 1-(1-Alkenyl)-sn-glycero-3-phosphoethanolamine + Carboxylate (R07379, EC 3.1.1.4). Catalysed by phospholipase B1, membrane-associated: 139109744; calcium-independent phospholipase A2: Ipla2-via (139110931), 139111073.
- 1-(1-Alkenyl)-sn-glycero-3-phosphoethanolamine => 1-(1-Alkenyl)-sn-glycero-3-phosphate. 1-(1-Alkenyl)-sn-glycero-3-phosphoethanolamine + H2O <=> 1-(1-Alkenyl)-sn-glycero-3-phosphate + Ethanolamine (R07388, EC 3.1.4.39). Catalysed by lysophospholipase D: 139103547.
- O-1-Alk-1-enyl-2-acyl-sn-glycero-3-phosphoethanolamine <=> 1-Alkenyl-2-acylglycerol. O-1-Alk-1-enyl-2-acyl-sn-glycero-3-phosphoethanolamine + CMP <=> 1-Alkenyl-2-acylglycerol + CDP-ethanolamine (R07384, EC 2.7.8.1). Catalysed by ethanolaminephosphotransferase: 139105276; choline/ethanolamine phosphotransferase: Bbc (139106472).
- O-1-Alk-1-enyl-2-acyl-sn-glycero-3-phosphoethanolamine => 2-Acyl-1-(1-alkenyl)-sn-glycero-3-phosphate. O-1-Alk-1-enyl-2-acyl-sn-glycero-3-phosphoethanolamine + H2O <=> 2-Acyl-1-(1-alkenyl)-sn-glycero-3-phosphate + Ethanolamine (R07385, EC 3.1.4.4). Catalysed by phospholipase D1/2: Pld (139113773); phospholipase D3/4: 139111907.
- 1-Alkyl-2-acetyl-sn-glycerol => 2-Acetyl-1-alkyl-sn-glycero-3-phosphocholine. CDP-choline + 1-Alkyl-2-acetyl-sn-glycerol <=> CMP + 2-Acetyl-1-alkyl-sn-glycero-3-phosphocholine (R04321, EC 2.7.8.2). Catalysed by choline/ethanolamine phosphotransferase: Bbc.
- 2-Acetyl-1-alkyl-sn-glycero-3-phosphocholine => 1-Organyl-2-lyso-sn-glycero-3-phosphocholine. 2-Acetyl-1-alkyl-sn-glycero-3-phosphocholine + H2O <=> 1-Organyl-2-lyso-sn-glycero-3-phosphocholine + Acetate (R04452, EC 3.1.1.47). Catalysed by platelet-activating factor acetylhydrolase IB subunit alpha: Lis-1 (139110193).
- 1-Organyl-2-lyso-sn-glycero-3-phosphocholine => 2-Acetyl-1-alkyl-sn-glycero-3-phosphocholine. Acetyl-CoA + 1-Organyl-2-lyso-sn-glycero-3-phosphocholine <=> CoA + 2-Acetyl-1-alkyl-sn-glycero-3-phosphocholine (R03437, EC 2.3.1.67). Catalysed by lysophosphatidylcholine acyltransferase / lyso-PAF acetyltransferase: Lpcat (139111287).
- 1-Organyl-2-lyso-sn-glycero-3-phosphocholine => 1-Radyl-2-acyl-sn-glycero-3-phosphocholine. Acyl-CoA + 1-Organyl-2-lyso-sn-glycero-3-phosphocholine <=> CoA + 1-Radyl-2-acyl-sn-glycero-3-phosphocholine (R03438, EC 2.3.1.23). Catalysed by lysophosphatidylcholine acyltransferase / lyso-PAF acetyltransferase: Lpcat.
- 1-Radyl-2-acyl-sn-glycero-3-phosphocholine => 1-Organyl-2-lyso-sn-glycero-3-phosphocholine. 1-Radyl-2-acyl-sn-glycero-3-phosphocholine + H2O <=> 1-Organyl-2-lyso-sn-glycero-3-phosphocholine + Carboxylate (R07387, EC 3.1.1.4). Catalysed by phospholipase B1, membrane-associated: 139109744; calcium-independent phospholipase A2: Ipla2-via, 139111073.
- 2-Acyl-1-alkyl-sn-glycero-3-phosphate => 1-Alkyl-2-acylglycerol. 2-Acyl-1-alkyl-sn-glycero-3-phosphate + H2O <=> 1-Alkyl-2-acylglycerol + Orthophosphate (R04162, EC 3.1.3.4). Catalysed by phospholipid phosphatase: 139106902, Wun (139113462).
- 1-Alkyl-2-acylglycerol => 1-Alkyl-2-acylglycerophosphoethanolamine. CDP-ethanolamine + 1-Alkyl-2-acylglycerol <=> CMP + 1-Alkyl-2-acylglycerophosphoethanolamine (R06364, EC 2.7.8.1). Catalysed by ethanolaminephosphotransferase: 139105276; choline/ethanolamine phosphotransferase: Bbc.
- 1-Alkyl-2-acylglycerophosphoethanolamine => O-1-Alk-1-enyl-2-acyl-sn-glycero-3-phosphoethanolamine. 1-Alkyl-2-acylglycerophosphoethanolamine + 2 Ferrocytochrome b5 + Oxygen + 2 H+ <=> O-1-Alk-1-enyl-2-acyl-sn-glycero-3-phosphoethanolamine + 2 Ferricytochrome b5 + 2 H2O (R04571, EC 1.14.19.77). Catalysed by plasmanylethanolamine desaturase: Kua (139106733).
- 1-Alkyl-2-acylglycerol => 1-Radyl-2-acyl-sn-glycero-3-phosphocholine. 1-Alkyl-2-acylglycerol + CDP-choline <=> 1-Radyl-2-acyl-sn-glycero-3-phosphocholine + CMP (R07389, EC 2.7.8.2). Catalysed by choline/ethanolamine phosphotransferase: Bbc.
- Acylglycerone phosphate => O-Alkylglycerone phosphate. Acylglycerone phosphate + Long-chain alcohol <=> O-Alkylglycerone phosphate + Long-chain acid anion (R04311, EC 2.5.1.26). Catalysed by alkyldihydroxyacetonephosphate synthase: Agps (139108400).
